Pathway: Purine metabolism - Chiloscyllium punctatum (brownbanded bambooshark)
KEGG pathway cpun00230
Organism: Chiloscyllium punctatum (brownbanded bambooshark) (Eukaryotes > Animals > other Vertebrates > Cartilaginous fishes)
Projected from a reference pathway through KEGG orthologs, so not all of it need apply to this organism.
Class: Metabolism > Nucleotide metabolism

## De novo purine biosynthesis, PRPP + glutamine => IMP (module M00048, complete in this genome)
(1) 5-Phospho-alpha-D-ribose 1-diphosphate + L-Glutamine => 5-Phosphoribosylamine. 5-Phosphoribosylamine + Diphosphate + L-Glutamate <=> L-Glutamine + 5-Phospho-alpha-D-ribose 1-diphosphate + H2O (R01072, EC 2.4.2.14). Catalysed by amidophosphoribosyltransferase: ppat (140476883).
(2) 5-Phosphoribosylamine => 5'-Phosphoribosylglycinamide. ATP + 5-Phosphoribosylamine + Glycine <=> ADP + Orthophosphate + 5'-Phosphoribosylglycinamide (R04144, EC 6.3.4.13). Catalysed by phosphoribosylamine--glycine ligase / phosphoribosylglycinamide formyltransferase / phosphoribosylformylglycinamidine cyclo-ligase: gart (140486426).
(3) 5'-Phosphoribosylglycinamide => 5'-Phosphoribosyl-N-formylglycinamide. 10-Formyltetrahydrofolate + 5'-Phosphoribosylglycinamide <=> Tetrahydrofolate + 5'-Phosphoribosyl-N-formylglycinamide (R04325, EC 2.1.2.2). Catalysed by phosphoribosylamine--glycine ligase / phosphoribosylglycinamide formyltransferase / phosphoribosylformylglycinamidine cyclo-ligase: gart.
(4) 5'-Phosphoribosyl-N-formylglycinamide => 2-(Formamido)-N1-(5'-phosphoribosyl)acetamidine. ATP + 5'-Phosphoribosyl-N-formylglycinamide + L-Glutamine + H2O <=> ADP + Orthophosphate + 2-(Formamido)-N1-(5'-phosphoribosyl)acetamidine + L-Glutamate (R04463, EC 6.3.5.3). Catalysed by phosphoribosylformylglycinamidine synthase: pfas (140454054).
(5) 2-(Formamido)-N1-(5'-phosphoribosyl)acetamidine => Aminoimidazole ribotide. ATP + 2-(Formamido)-N1-(5'-phosphoribosyl)acetamidine <=> ADP + Orthophosphate + Aminoimidazole ribotide (R04208, EC 6.3.3.1). Catalysed by phosphoribosylamine--glycine ligase / phosphoribosylglycinamide formyltransferase / phosphoribosylformylglycinamidine cyclo-ligase: gart.
(6) Aminoimidazole ribotide => 5-Carboxyamino-1-(5-phospho-D-ribosyl)imidazole. Reaction R07404. No gene is listed for this step.
(7) 5-Carboxyamino-1-(5-phospho-D-ribosyl)imidazole <=> 1-(5-Phospho-D-ribosyl)-5-amino-4-imidazolecarboxylate. Reaction R07405. No gene is listed for this step.
Alternative to steps 6-7: Aminoimidazole ribotide <=> 1-(5-Phospho-D-ribosyl)-5-amino-4-imidazolecarboxylate. 1-(5-Phospho-D-ribosyl)-5-amino-4-imidazolecarboxylate <=> Aminoimidazole ribotide + CO2 (R04209, EC 4.1.1.21). Catalysed by phosphoribosylaminoimidazole carboxylase / phosphoribosylaminoimidazole-succinocarboxamide synthase: paics (140476889).
(8) 1-(5-Phospho-D-ribosyl)-5-amino-4-imidazolecarboxylate <=> 1-(5'-Phosphoribosyl)-5-amino-4-(N-succinocarboxamide)-imidazole. ATP + 1-(5-Phospho-D-ribosyl)-5-amino-4-imidazolecarboxylate + L-Aspartate <=> ADP + Orthophosphate + 1-(5'-Phosphoribosyl)-5-amino-4-(N-succinocarboxamide)-imidazole (R04591, EC 6.3.2.6). Catalysed by phosphoribosylaminoimidazole carboxylase / phosphoribosylaminoimidazole-succinocarboxamide synthase: paics.
(9) 1-(5'-Phosphoribosyl)-5-amino-4-(N-succinocarboxamide)-imidazole <=> 1-(5'-Phosphoribosyl)-5-amino-4-imidazolecarboxamide. 1-(5'-Phosphoribosyl)-5-amino-4-(N-succinocarboxamide)-imidazole <=> Fumarate + 1-(5'-Phosphoribosyl)-5-amino-4-imidazolecarboxamide (R04559, EC 4.3.2.2). Catalysed by adenylosuccinate lyase: adsl (140489175).
(10) 1-(5'-Phosphoribosyl)-5-amino-4-imidazolecarboxamide => 1-(5'-Phosphoribosyl)-5-formamido-4-imidazolecarboxamide. 10-Formyltetrahydrofolate + 1-(5'-Phosphoribosyl)-5-amino-4-imidazolecarboxamide <=> Tetrahydrofolate + 1-(5'-Phosphoribosyl)-5-formamido-4-imidazolecarboxamide (R04560, EC 2.1.2.3). Catalysed by phosphoribosylaminoimidazolecarboxamide formyltransferase / IMP cyclohydrolase: atic (140481927).
(11) 1-(5'-Phosphoribosyl)-5-formamido-4-imidazolecarboxamide <=> IMP. IMP + H2O <=> 1-(5'-Phosphoribosyl)-5-formamido-4-imidazolecarboxamide (R01127, EC 3.5.4.10). Catalysed by phosphoribosylaminoimidazolecarboxamide formyltransferase / IMP cyclohydrolase: atic.

## Purine degradation, xanthine => urea (module M00546, complete in this genome)
(1) Xanthine => Urate. Xanthine + NAD+ + H2O <=> Urate + NADH + H+ (R02103, EC 1.17.1.4). Catalysed by xanthine dehydrogenase/oxidase: 140483790. Alternatively: Xanthine + H2O + Oxygen <=> Urate + Hydrogen peroxide (R02107, EC 1.17.3.2). Catalysed by xanthine dehydrogenase/oxidase: 140483790.
(2) Urate => 5-Hydroxyisourate. Urate + Oxygen + H2O <=> 5-Hydroxyisourate + Hydrogen peroxide (R02106, EC 1.7.3.3). Catalysed by urate oxidase: uox (140480127).
(3) 5-Hydroxyisourate => 5-Hydroxy-2-oxo-4-ureido-2,5-dihydro-1H-imidazole-5-carboxylate. 5-Hydroxyisourate + H2O <=> 5-Hydroxy-2-oxo-4-ureido-2,5-dihydro-1H-imidazole-5-carboxylate (R06601, EC 3.5.2.17). Catalysed by 5-hydroxyisourate hydrolase: uraha (140496396).
(4) 5-Hydroxy-2-oxo-4-ureido-2,5-dihydro-1H-imidazole-5-carboxylate => (S)-Allantoin. 5-Hydroxy-2-oxo-4-ureido-2,5-dihydro-1H-imidazole-5-carboxylate <=> (S)-Allantoin + CO2 (R06604, EC 4.1.1.97). Catalysed by 2-oxo-4-hydroxy-4-carboxy-5-ureidoimidazoline decarboxylase: urad (140481000).
(5) (S)-Allantoin <=> Allantoate. (S)-Allantoin + H2O <=> Allantoate (R02425, EC 3.5.2.5). Catalysed by allantoinase: 140479111.
(6) Allantoate <=> Urea. Allantoate + H2O <=> (S)-Ureidoglycolate + Urea (R02422, EC 3.5.3.4). Catalysed by allantoicase: allc (140465513).

## Adenine ribonucleotide biosynthesis, IMP => ADP,ATP (module M00049, complete in this genome)
(1) IMP => N6-(1,2-Dicarboxyethyl)-AMP. GTP + IMP + L-Aspartate <=> GDP + Orthophosphate + N6-(1,2-Dicarboxyethyl)-AMP (R01135, EC 6.3.4.4). Catalysed by adenylosuccinate synthase: 140457099, adss1 (140476277), adss2 (140482813).
(2) N6-(1,2-Dicarboxyethyl)-AMP => AMP. N6-(1,2-Dicarboxyethyl)-AMP <=> Fumarate + AMP (R01083, EC 4.3.2.2). Catalysed by adenylosuccinate lyase: adsl.
(3) AMP <=> ADP. ATP + AMP <=> 2 ADP (R00127, EC 2.7.4.3). Catalysed by adenylate kinase: ak6 (140483709). Alternatively: Nucleoside triphosphate + AMP <=> NDP + ADP (R00333, EC 2.7.4.10). Catalysed by nucleoside-triphosphate--adenylate kinase: ak3 (140490461).
(4) ADP <=> ATP. ATP + NDP <=> ADP + Nucleoside triphosphate (R00331, EC 2.7.4.6). Catalysed by nucleoside-diphosphate kinase: 140474845.

## Deoxyribonucleotide biosynthesis, ADP/GDP/CDP/UDP => dATP/dGTP/dCTP/dUTP (module M00053, complete in this genome)
(1) ADP => dADP. dADP + Thioredoxin disulfide + H2O <=> Thioredoxin + ADP (R02017, EC 1.17.4.1). Catalysed by ribonucleoside-diphosphate reductase subunit M1: rrm1 (140481072); ribonucleoside-diphosphate reductase subunit M2: rrm2l (140453574), rrm2 (140465829).
(2) dADP <=> dATP. ATP + dADP <=> ADP + dATP (R01137, EC 2.7.4.6). Catalysed by nucleoside-diphosphate kinase: 140474845.
(3) New starting compound: GDP => dGDP. dGDP + Thioredoxin disulfide + H2O <=> GDP + Thioredoxin (R02019, EC 1.17.4.1). Catalysed by ribonucleoside-diphosphate reductase subunit M1: rrm1; ribonucleoside-diphosphate reductase subunit M2: rrm2l, rrm2.
(4) dGDP <=> dGTP. ATP + dGDP <=> ADP + dGTP (R01857, EC 2.7.4.6). Catalysed by nucleoside-diphosphate kinase: 140474845.
(5) New starting compound: CDP => dCDP. dCDP + Thioredoxin disulfide + H2O <=> Thioredoxin + CDP (R02024, EC 1.17.4.1). Catalysed by ribonucleoside-diphosphate reductase subunit M1: rrm1; ribonucleoside-diphosphate reductase subunit M2: rrm2l, rrm2.
(6) dCDP => dCTP. ATP + dCDP <=> ADP + dCTP (R02326, EC 2.7.4.6). Catalysed by nucleoside-diphosphate kinase: 140474845.
(7) New starting compound: UDP => dUDP. dUDP + Thioredoxin disulfide + H2O <=> Thioredoxin + UDP (R02018, EC 1.17.4.1). Catalysed by ribonucleoside-diphosphate reductase subunit M1: rrm1; ribonucleoside-diphosphate reductase subunit M2: rrm2l, rrm2.
(8) dUDP => dUTP. ATP + dUDP <=> ADP + dUTP (R02331, EC 2.7.4.6). Catalysed by nucleoside-diphosphate kinase: 140474845.

## Adenine ribonucleotide degradation, AMP => Urate (module M00958, partly present)
(1) AMP => IMP. AMP + H2O <=> IMP + Ammonia (R00181, EC 3.5.4.6). Catalysed by AMP deaminase: ampd1 (140467196), 140467429, ampd3a (140493699).
(2) IMP => Inosine. IMP + H2O <=> Inosine + Orthophosphate (R01126, EC 3.1.3.5). Catalysed by 5'-nucleotidase: 140479150; 5'-nucleotidase: nt5e (140483143).
(3) From the substrate of step 1: AMP => Adenosine. AMP + H2O <=> Adenosine + Orthophosphate (R00183, EC 3.1.3.5). Catalysed by 5'-nucleotidase: 140479150; 5'-nucleotidase: nt5e.
(4) Adenosine => Inosine. Adenosine + H2O <=> Inosine + Ammonia (R01560, EC 3.5.4.4). Catalysed by adenosine deaminase: ada (140463003), 140477437.
(5) Inosine <=> Hypoxanthine. Reaction R01863. No gene is listed for this step.
(6) Hypoxanthine => Xanthine. Hypoxanthine + NAD+ + H2O <=> Xanthine + NADH + H+ (R01768, EC 1.17.1.4). Catalysed by xanthine dehydrogenase/oxidase: 140483790. Alternatively: Hypoxanthine + Oxygen + H2O <=> Xanthine + Hydrogen peroxide (R01769, EC 1.17.3.2). Catalysed by xanthine dehydrogenase/oxidase: 140483790.
(7) Xanthine => Urate. Reaction R02103 (140483790), as in step 1 of module M00546. Alternatively: Reaction R02107 (140483790), as in step 1 of module M00546.

## Guanine ribonucleotide biosynthesis, IMP => GDP,GTP (module M00050, partly present)
(1) IMP => Xanthosine 5'-phosphate. Reaction R01130. No gene is listed for this step.
(2) Xanthosine 5'-phosphate => GMP. ATP + Xanthosine 5'-phosphate + Ammonia <=> AMP + Diphosphate + GMP (R01230, EC 6.3.5.2). Catalysed by GMP synthase (glutamine-hydrolysing): gmps (140478953). Alternatively: ATP + Xanthosine 5'-phosphate + L-Glutamine + H2O <=> AMP + Diphosphate + GMP + L-Glutamate (R01231, EC 6.3.5.2). Catalysed by GMP synthase (glutamine-hydrolysing): gmps.
(3) GMP <=> GDP. ATP + GMP <=> ADP + GDP (R00332, EC 2.7.4.8). Catalysed by guanylate kinase: 140480832.
(4) GDP <=> GTP. ATP + GDP <=> ADP + GTP (R00330, EC 2.7.4.6). Catalysed by nucleoside-diphosphate kinase: 140474845.

## Guanine ribonucleotide degradation, GMP => Urate (module M00959, partly present)
(1) GMP => Guanosine. GMP + H2O <=> Guanosine + Orthophosphate (R01227, EC 3.1.3.5). Catalysed by 5'-nucleotidase: 140479150; 5'-nucleotidase: nt5e.
(2) Guanosine <=> Guanine. Reaction R02147. No gene is listed for this step.
(3) Guanine => Xanthine. Guanine + H2O <=> Xanthine + Ammonia (R01676, EC 3.5.4.3). Catalysed by guanine deaminase: gda (140493519).
(4) Xanthine => Urate. Reaction R02103 (140483790), as in step 1 of module M00546. Alternatively: Reaction R02107 (140483790), as in step 1 of module M00546.

## Further reactions
D-Ribose 5-phosphate => 5-Phospho-alpha-D-ribose 1-diphosphate. ATP + D-Ribose 5-phosphate <=> AMP + 5-Phospho-alpha-D-ribose 1-diphosphate (R01049, EC 2.7.6.1). Catalysed by ribose-phosphate pyrophosphokinase: 140486164, prps1b (140495891).
1-(5'-Phosphoribosyl)-5-amino-4-imidazolecarboxamide <=> 5-Amino-4-imidazolecarboxyamide. 1-(5'-Phosphoribosyl)-5-amino-4-imidazolecarboxamide + Diphosphate <=> 5-Amino-4-imidazolecarboxyamide + 5-Phospho-alpha-D-ribose 1-diphosphate (R04378, EC 2.4.2.7). Catalysed by adenine phosphoribosyltransferase: aprt (140496385).
Hypoxanthine => IMP. IMP + Diphosphate <=> Hypoxanthine + 5-Phospho-alpha-D-ribose 1-diphosphate (R01132, EC 2.4.2.8). Catalysed by hypoxanthine phosphoribosyltransferase: hprt1 (140496102), hprt1l (140496286).
Deoxyadenosine => dAMP. ATP + Deoxyadenosine <=> ADP + dAMP (R02089, EC 2.7.1.76). Catalysed by deoxycitidine/deoxyadenosine/deoxyguanosine kinase: 140485464.
dAMP <=> dADP. ATP + dAMP <=> ADP + dADP (R01547, EC 2.7.4.3). Catalysed by adenylate kinase: ak6.
dAMP <=> Deoxyadenosine. dAMP + H2O <=> Deoxyadenosine + Orthophosphate (R02088, EC 3.1.3.5, 3.1.3.89). Catalysed by 5'-nucleotidase: 140479150; 5'-deoxynucleotidase: hddc2 (140462160); 5'-nucleotidase: nt5e.
Deoxyadenosine => Deoxyinosine. Deoxyadenosine + H2O <=> Deoxyinosine + Ammonia (R02556, EC 3.5.4.4). Catalysed by adenosine deaminase: ada, 140477437.
Adenine => 8-Hydroxyadenine. Adenine + NAD+ + H2O <=> 8-Hydroxyadenine + NADH + H+ (R12987, EC 1.17.1.4). Catalysed by xanthine dehydrogenase/oxidase: 140483790.
8-Hydroxyadenine => 2,8-Dihydroxyadenine. 8-Hydroxyadenine + NAD+ + H2O <=> 2,8-Dihydroxyadenine + NADH + H+ (R12988, EC 1.17.1.4). Catalysed by xanthine dehydrogenase/oxidase: 140483790.
8-Hydroxyadenine => 2,8-Dihydroxyadenine. 8-Hydroxyadenine + H2O + Oxygen <=> 2,8-Dihydroxyadenine + Hydrogen peroxide (R12990, EC 1.17.3.2). Catalysed by xanthine dehydrogenase/oxidase: 140483790.
Adenine => 8-Hydroxyadenine. Adenine + H2O + Oxygen <=> 8-Hydroxyadenine + Hydrogen peroxide (R12989, EC 1.17.3.2). Catalysed by xanthine dehydrogenase/oxidase: 140483790.
AMP <=> Adenine. AMP + Diphosphate <=> Adenine + 5-Phospho-alpha-D-ribose 1-diphosphate (R00190, EC 2.4.2.7). Catalysed by adenine phosphoribosyltransferase: aprt.
Adenosine <=> AMP. ATP + Adenosine <=> ADP + AMP (R00185, EC 2.7.1.20). Catalysed by adenosine kinase: adka (140484678).
Xanthine => Xanthosine 5'-phosphate. Xanthosine 5'-phosphate + Diphosphate <=> Xanthine + 5-Phospho-alpha-D-ribose 1-diphosphate (R02142, EC 2.4.2.8). Catalysed by hypoxanthine phosphoribosyltransferase: hprt1, hprt1l.
Xanthosine 5'-phosphate => Xanthosine. Xanthosine 5'-phosphate + H2O <=> Xanthosine + Orthophosphate (R02719, EC 3.1.3.5). Catalysed by 5'-nucleotidase: 140479150; 5'-nucleotidase: nt5e.
ADP => AMP. ADP + H2O <=> AMP + Orthophosphate (R00122, EC 3.6.1.5). Catalysed by apyrase: entpd1 (140463405), 140469281, entpd3 (140477302).
P1,P4-Bis(5'-adenosyl)tetraphosphate => ATP. P1,P4-Bis(5'-adenosyl)tetraphosphate + H2O <=> ATP + AMP (R00184, EC 3.6.1.17). Catalysed by bis(5'-nucleosidyl)-tetraphosphatase: nudt2 (140478976).
ATP => ADP. ATP + H2O <=> ADP + Orthophosphate (R00086, EC 3.6.1.15, 3.6.1.5, 3.6.1.-). Catalysed by adenosinetriphosphatase: 140469601; apyrase: entpd1, 140469281, entpd3; nucleoside-triphosphatase: ntpcr (140464561).
ATP => AMP. ATP + H2O <=> AMP + Diphosphate (R00087, EC 3.6.1.9). Catalysed by ectonucleotide pyrophosphatase/phosphodiesterase family member 1/3: 140462919, 140462927.
ATP => 3',5'-Cyclic AMP. ATP <=> 3',5'-Cyclic AMP + Diphosphate (R00089, EC 4.6.1.1). Catalysed by adenylate cyclase 1: 140480588; adenylate cyclase 2: adcy7 (140453023), adcy2b (140480366); adenylate cyclase 3: adcy3a (140482673); adenylate cyclase 5: adcy5 (140482427); adenylate cyclase 8: adcy8 (140477119), 140482632; adenylate cyclase 9: adcy9a (140464532).
3',5'-Cyclic AMP => AMP. 3',5'-Cyclic AMP + H2O <=> AMP (R00191, EC 3.1.4.17, 3.1.4.53). Catalysed by cAMP-specific phosphodiesterase 4: 140468227, pde4d (140477369), pde4ba (140479825), 140494794; cGMP-inhibited 3',5'-cyclic phosphodiesterase B: pde3b (140493660); calcium/calmodulin-dependent 3',5'-cyclic nucleotide phosphodiesterase: 140477346, pde1a (140482104); cGMP-dependent 3',5'-cyclic phosphodiesterase: pde2a (140481100); high affinity cAMP-specific 3',5'-cyclic phosphodiesterase 7: 140459714, pde7a (140477496); high affinity cAMP-specific and IBMX-insensitive 3',5'-cyclic phosphodiesterase 8: pde8b (140453117), pde8a (140469117); cAMP and cAMP-inhibited cGMP 3',5'-cyclic phosphodiesterase 10: pde10a (140483087); cGMP-inhibited 3',5'-cyclic phosphodiesterase A: pde3a (140466719).
GMP => IMP. IMP + Ammonia + NADP+ <=> GMP + NADPH + H+ (R01134, EC 1.7.1.7). Catalysed by GMP reductase: 140460861, gmpr (140465023).
Guanine => GMP. GMP + Diphosphate <=> Guanine + 5-Phospho-alpha-D-ribose 1-diphosphate (R01229, EC 2.4.2.8). Catalysed by hypoxanthine phosphoribosyltransferase: hprt1, hprt1l.
GDP => GMP. GDP + H2O <=> GMP + Orthophosphate (R00328, EC 3.6.1.5, 3.6.1.6). Catalysed by apyrase: entpd1, 140469281, entpd3; ectonucleoside triphosphate diphosphohydrolase 5/6: entpd5a (140476106), entpd6 (140483221); soluble calcium-activated nucleotidase 1: 140464054; ectonucleoside triphosphate diphosphohydrolase 4: entpd4 (140459635).
dGTP => dGMP. dGTP + H2O <=> dGMP + Diphosphate (R01855, EC 3.6.1.-). Catalysed by XTP/dITP diphosphohydrolase: itpa (140479644).
dGMP <=> Deoxyguanosine. dGMP + H2O <=> Deoxyguanosine + Orthophosphate (R01968, EC 3.1.3.5, 3.1.3.89). Catalysed by 5'-nucleotidase: 140479150; 5'-deoxynucleotidase: hddc2; 5'-nucleotidase: nt5e.
Deoxyguanosine <=> dGMP. ATP + Deoxyguanosine <=> ADP + dGMP (R01967, EC 2.7.1.113). Catalysed by deoxycitidine/deoxyadenosine/deoxyguanosine kinase: 140485464.
dGMP <=> dGDP. ATP + dGMP <=> ADP + dGDP (R02090, EC 2.7.4.8). Catalysed by guanylate kinase: 140480832.
N6-Succino-2-amino-2'-deoxyadenylate => dZMP. N6-Succino-2-amino-2'-deoxyadenylate <=> dZMP + Fumarate (R12851, EC 4.3.2.2). Catalysed by adenylosuccinate lyase: adsl.
dZMP => dZDP. dZMP + ATP <=> dZDP + ADP (R12852, EC 2.7.4.8). Catalysed by guanylate kinase: 140480832.
dZDP => dZTP. dZDP + ATP <=> dZTP + ADP (R12853, EC 2.7.4.6). Catalysed by nucleoside-diphosphate kinase: 140474845.
GTP => GDP. GTP + H2O <=> GDP + Orthophosphate (R00335, EC 3.6.1.5). Catalysed by apyrase: entpd1, 140469281, entpd3.
GTP => GMP. GTP + H2O <=> GMP + Diphosphate (R00426, EC 3.6.1.9). Catalysed by ectonucleotide pyrophosphatase/phosphodiesterase family member 1/3: 140462919, 140462927.
Guanosine 3'-diphosphate 5'-triphosphate <=> Guanosine 3',5'-bis(diphosphate). Guanosine 3'-diphosphate 5'-triphosphate + H2O <=> Guanosine 3',5'-bis(diphosphate) + Orthophosphate (R03409, EC 3.6.1.11). Catalysed by exopolyphosphatase: prune1 (140453900).
GTP => 3',5'-Cyclic GMP. GTP <=> 3',5'-Cyclic GMP + Diphosphate (R00434, EC 4.6.1.1, 4.6.1.2). Catalysed by guanylate cyclase, other: 140492187; adenylate cyclase 1: 140480588; adenylate cyclase 2: adcy7, adcy2b; adenylate cyclase 3: adcy3a; adenylate cyclase 5: adcy5; adenylate cyclase 8: adcy8, 140482632; adenylate cyclase 9: adcy9a; guanylate cyclase soluble subunit alpha: gucy1a2 (140481387); guanylate cyclase soluble subunit beta: 140479001, gucy1b1 (140485768), 140485891; heat-stable enterotoxin receptor: 140489028; guanylate cyclase 2D/E: 140492598; atrial natriuretic peptide receptor 1: 140453943; atrial natriuretic peptide receptor 2: npr2 (140478701).
3',5'-Cyclic GMP => GMP. 3',5'-Cyclic GMP + H2O <=> GMP (R01234, EC 3.1.4.17, 3.1.4.35). Catalysed by rod cGMP-specific 3',5'-cyclic phosphodiesterase subunit alpha: pde6a (140492137); cGMP-inhibited 3',5'-cyclic phosphodiesterase B: pde3b; calcium/calmodulin-dependent 3',5'-cyclic nucleotide phosphodiesterase: 140477346, pde1a; rod cGMP-specific 3',5'-cyclic phosphodiesterase subunit beta: 140485634; cone cGMP-specific 3',5'-cyclic phosphodiesterase subunit alpha': pde6c (140463571); retinal rod rhodopsin-sensitive cGMP 3',5'-cyclic phosphodiesterase subunit delta: pde6d (140478927); retinal rod rhodopsin-sensitive cGMP 3',5'-cyclic phosphodiesterase subunit gamma: 140464023; retinal cone rhodopsin-sensitive cGMP 3',5'-cyclic phosphodiesterase subunit gamma: 140489419; high affinity cGMP-specific 3',5'-cyclic phosphodiesterase 9: 140494108; cGMP-specific 3',5'-cyclic phosphodiesterase: pde5ab (140491442); cGMP-dependent 3',5'-cyclic phosphodiesterase: pde2a; cAMP and cAMP-inhibited cGMP 3',5'-cyclic phosphodiesterase 10: pde10a; cGMP-inhibited 3',5'-cyclic phosphodiesterase A: pde3a.
GTP => P1,P4-Bis(5'-guanosyl) tetraphosphate. P1,P4-Bis(5'-guanosyl) tetraphosphate + H2O <=> GTP + GMP (R01232, EC 3.6.1.17). Catalysed by bis(5'-nucleosidyl)-tetraphosphatase: nudt2.
P1,P3-Bis(5'-adenosyl) triphosphate => ADP. P1,P3-Bis(5'-adenosyl) triphosphate + H2O <=> ADP + AMP (R00187, EC 3.6.1.29). Catalysed by bis(5'-adenosyl)-triphosphatase: 140483809; ectonucleotide pyrophosphatase/phosphodiesterase family member 4: enpp4 (140463233).
ITP => IDP. ITP + H2O <=> IDP + Orthophosphate (R00719, EC 3.6.1.5). Catalysed by apyrase: entpd1, 140469281, entpd3.
IDP <=> ITP. ATP + IDP <=> ADP + ITP (R00722, EC 2.7.4.6). Catalysed by nucleoside-diphosphate kinase: 140474845.
ITP => IMP. ITP + H2O <=> IMP + Diphosphate (R00720, EC 3.6.1.66). Catalysed by XTP/dITP diphosphohydrolase: itpa.
IDP => IMP. IDP + H2O <=> IMP + Orthophosphate (R00961, EC 3.6.1.5, 3.6.1.6, 3.6.1.64). Catalysed by apyrase: entpd1, 140469281, entpd3; ectonucleoside triphosphate diphosphohydrolase 5/6: entpd5a, entpd6; soluble calcium-activated nucleotidase 1: 140464054; ectonucleoside triphosphate diphosphohydrolase 4: entpd4; U8 snoRNA-decapping enzyme: 140472773.
ADP-ribose => D-Ribose 5-phosphate. ADP-ribose + H2O <=> AMP + D-Ribose 5-phosphate (R01054, EC 3.6.1.13). Catalysed by ADP-ribose diphosphatase / 8-oxo-dGDP phosphatase / ADP-D-ribose pyrophosphorylase: nudt5 (140467014).
alpha-D-Ribose 1-phosphate <=> D-Ribose 5-phosphate (R01057, EC 5.4.2.2, 5.4.2.7). Catalysed by phosphoglucomutase: pgm1 (140479811); phosphoglucomutase / phosphopentomutase: pgm2 (140471190).
P1,P4-Bis(5'-xanthosyl) tetraphosphate => XTP. P1,P4-Bis(5'-xanthosyl) tetraphosphate + H2O <=> XTP + Xanthosine 5'-phosphate (R02805, EC 3.6.1.17). Catalysed by bis(5'-nucleosidyl)-tetraphosphatase: nudt2.
XTP => Xanthosine 5'-phosphate. XTP + H2O <=> Xanthosine 5'-phosphate + Diphosphate (R02720, EC 3.6.1.66). Catalysed by XTP/dITP diphosphohydrolase: itpa.
dIDP <=> dITP. ATP + dIDP <=> ADP + dITP (R03530, EC 2.7.4.6). Catalysed by nucleoside-diphosphate kinase: 140474845.
dITP => 2'-Deoxyinosine 5'-phosphate. dITP + H2O <=> 2'-Deoxyinosine 5'-phosphate + Diphosphate (R03531, EC 3.6.1.66). Catalysed by XTP/dITP diphosphohydrolase: itpa.
dIDP => 2'-Deoxyinosine 5'-phosphate. dIDP + H2O <=> 2'-Deoxyinosine 5'-phosphate + Orthophosphate (R10235, EC 3.6.1.64). Catalysed by U8 snoRNA-decapping enzyme: 140472773.

## Modules complete in this genome
De novo purine biosynthesis, PRPP + glutamine => IMP (M00048)
Adenine ribonucleotide biosynthesis, IMP => ADP,ATP (M00049)
Deoxyribonucleotide biosynthesis, ADP/GDP/CDP/UDP => dATP/dGTP/dCTP/dUTP (M00053)
PRPP biosynthesis, ribose-5P => PRPP (M00005)
Purine degradation, xanthine => urea (M00546)
